AMP biosynthesis via salvage pathway in Bradyrhizobium stylosanthis

Class: Purine metabolism. Proteins placed by automatic annotation (unreviewed entries).

Sub-pathway: AMP from ADP
Step 1 of 1: adenylate kinase (EC 2.7.4.3). Genes: adk (FBZ96_103128, A0A560DW61), adk (FBZ96_1031155, A0A560DZA2)
  AMP + ATP = 2 ADP [RHEA:12973]

Sub-pathway: AMP from adenine
Step 1 of 1: adenine phosphoribosyltransferase (EC 2.4.2.7). Genes: apt (FBZ96_108175, A0A560DBC6)
  AMP + diphosphate = 5-phospho-alpha-D-ribose 1-diphosphate + adenine [RHEA:16609]
